FAD biosynthesis in Ilumatobacter fluminis

Class: Cofactor biosynthesis. Proteins placed by automatic annotation (unreviewed entries).

Sub-pathway: FAD from FMN
Step 1 of 1: FAD synthase (EC 2.7.7.2); riboflavin kinase (EC 2.7.1.26). Genes: BDK89_4161 (A0A4R7I4C8), BDK89_1366 (A0A4V3EJ40)
  FMN + ATP + H(+) = FAD + diphosphate [RHEA:17237]
  riboflavin + ATP = FMN + ADP + H(+) [RHEA:14357]
